DNA replication in Nocardia arthritidis

Class: Genetic information processing. Proteins placed by automatic annotation (unreviewed entries).

Member: ribonucleoside-diphosphate reductase (EC 1.17.4.1). Genes: nrdF (F5544_34905, A0A6G9YNN0), nrdE (F5544_34985, A0A6G9YNX3)
  a 2'-deoxyribonucleoside 5'-diphosphate + [thioredoxin]-disulfide + H2O = a ribonucleoside 5'-diphosphate + [thioredoxin]-dithiol [RHEA:23252]
